L-proline degradation into L-glutamate in Caldimonas thermodepolymerans

Class: Amino-acid degradation. Proteins placed by automatic annotation (unreviewed entries).

Sub-pathway: L-glutamate from L-proline
Step 2 of 2: L-glutamate gamma-semialdehyde dehydrogenase (EC 1.2.1.88); proline dehydrogenase (EC 1.5.5.2). Genes: C1702_03995 (A0A2S5T843)
  L-glutamate 5-semialdehyde + NAD(+) + H2O = L-glutamate + NADH + 2 H(+) [RHEA:30235]
  L-proline + a quinone = (S)-1-pyrroline-5-carboxylate + a quinol + H(+) [RHEA:23784]
